EMBL GEMs bacterium 2013Arg42i 2013Ark11: genome-scale metabolic model of bacterium 2013Arg42i 2013Ark11
Built automatically with CarveMe from the RefSeq genome (Machado et al. 2018, PMID 30192979).

The model has 912 reactions, 742 metabolites and 270 genes. Metabolites by compartment: cytosol 552, periplasm 99, extracellular space 91.
The model file names no subsystems; reactions are grouped by the subsystem or pathway that their identifiers have in BiGG, VMH, KEGG or MetaCyc, so a group may be only a fragment of its pathway.

Subsystems (reactions, genes):
- Cell Envelope Biosynthesis: 93, 21
- Cofactor and Prosthetic Group Biosynthesis: 93, 61
- Exchange and demand reactions: 93, 0
- Glycerophospholipid metabolism: 90, 8
- Nucleotide Salvage Pathway: 56, 25
- Membrane Lipid Metabolism: 55, 18
- Transport, Inner Membrane: 48, 9
- Transport, Outer Membrane Porin: 42, 1
- Transport: 26, 10
- Purine and Pyrimidine Biosynthesis: 25, 20
- PHAs Metabolism: 24, 2
- Murein Recycling: 21, 13
- Transport, extracellular: 19, 7
- Inorganic Ion Transport and Metabolism: 19, 5
- Alternate Carbon Metabolism: 15, 10
- Transport, Outer Membrane: 12, 2
- Murein Biosynthesis: 12, 5
- Citric Acid Cycle: 11, 11
- Folate Metabolism: 11, 5
- Glycolysis / Gluconeogenesis: 11, 13
- Oxidative Phosphorylation: 10, 13
- Threonine and Lysine Metabolism: 9, 7
- Cysteine Metabolism: 8, 7
- Reactions with no subsystem: 8, 5
- Arginine and proline metabolism: 6, 3
- Tyrosine, Tryptophan, and Phenylalanine Metabolism: 6, 3
- Pentose phosphate pathway: 6, 4
- Vitamins and Cofactor Biosynthesis: 5, 3
- Fatty Acid Metabolism: 4, 0
- Riboflavin metabolism: 3, 3
- Nucleotides and nucleic acids: 3, 1
- Alanine and Aspartate Metabolism: 3, 3
- Polyprenyl Metabolism: 3, 2
- Glycine and Serine Metabolism: 3, 3
- Anaplerotic Reactions: 3, 3
- TCA cycle: 2, 2
- Aromatic Compound degradation: 2, 0
- Nucleotide Metabolism: 2, 2
- Methionine Metabolism: 2, 1
- Folate biosynthesis: 2, 1
- Fructose and mannose metabolism: 2, 2
- Methylglyoxal Metabolism: 2, 2
- Nitrogen metabolism: 2, 1
- Glycine, serine and threonine metabolism: 2, 1
- NAD Metabolism: 2, 1
- Biomass and maintenance functions: 2, 2
- Gluconeogenesis: 2, 1
- Glycine, serine, alanine, and threonine metabolism: 2, 1
- Benzoate degradation: 1, 2
- Aminosugars metabolism: 1, 0
- Fatty Acid Degradation: 1, 1
- Pyruvate metabolism: 1, 1
- Propanoate metabolism: 1, 1
- Nucleotides: 1, 0
- Purine metabolism (De novo): 1, 2
- Amino Acid Metabolism: 1, 1
- Ubiquinone Biosynthesis: 1, 0
- ATP-driven transport: 1, 0
- Pyrimidine metabolism: 1, 1
- Phenylacetyl-CoA pathway: 1, 0
- Glutamate metabolism: 1, 1
- Calvin cycle/Pentose phosphate pathway: 1, 0
- Butanoate metabolism: 1, 1
- Anaplerotic Pathway: 1, 0
- 1 2 Propanediol Catabolism: 1, 0
- Energy Metabolism: 1, 1
- Other: 1, 0
- Nitrite metabolism: 1, 1
- Amino acids and related molecules: 1, 0
- Phenylalanine metabolism: 1, 0
- Respiration: 1, 0
- Histidine metabolism: 1, 1
- Pentose and glucuronate interconversions: 1, 0
- Oxidoreduction of electron transfer metabolites: 1, 1
- Phosphate and sulfur: 1, 0
- Cofactor and Prosthetic Group Metabolism: 1, 2
- Valine, leucine, and isoleucine metabolism: 1, 2
- Thiamine metabolism: 1, 1

Biomass reaction Biomass reaction: 0.000215957 10-Formyltetrahydrofolate + 0.497466 L-Alanine + 0.000215957 S-Adenosyl-L-methionine + 0.286451 L-Arginine + 0.233442 L-Asparagine + 0.233442 L-Aspartate + 52.4155 ATP + 0.00504062 Calcium + 0.00504062 Chloride + 0.000557809 Coenzyme A + 9.68419e-05 Co2+ + 0.129292 CTP + 0.000686609 Cu2+ + 0.0886878 L-Cysteine + 0.0253397 DATP + 0.0261638 DCTP + 0.0261638 DGTP + 0.0253397 DTTP + 0.000215957 Flavin adenine dinucleotide oxidized + 0.00650293 Fe2+ + 0.00756142 Fe3+ + 0.254849 L-Glutamine + 0.254849 L-Glutamate + 0.59329 Glycine + 0.208303 GTP + 47.0666 H2O + 0.0917461 L-Histidine + 0.281354 L-Isoleucine + 0.189029 Potassium + 0.436303 L-Leucine + 0.332324 L-Lysine + 0.148832 L-Methionine + 0.00840103 Magnesium + 0.000215957 5,10-Methylenetetrahydrofolate + 0.000669178 Mn2+ + 9.68419e-05 Menaquinol 8 + 0.00177318 Nicotinamide adenine dinucleotide + 0.000432883 Nicotinamide adenine dinucleotide phosphate + 0.179414 L-Phenylalanine + 0.214074 L-Proline + 0.000215957 Pyridoxal 5'-phosphate + 0.000215957 Riboflavin + 0.208977 L-Serine + 0.004201 Sulfate + 0.000215957 5,6,7,8-Tetrahydrofolate + 0.000215957 Thiamine diphosphate + 0.245675 L-Threonine + 0.0550478 L-Tryptophan + 0.133541 L-Tyrosine + 0.0968419 Undecaprenyl-diphospho-N-acetylmuramoyl-(N-acetylglucosamine)-L-ala-D-glu-meso-2,6-diaminopimeloyl-D-ala-D-ala + 0.139553 UTP + 0.409798 L-Valine + 0.000330231 Zinc => 52.2462 ADP + 52.2462 H+ + 52.242 Phosphate + 0.749462 Diphosphate